Photosynthesis > calvin cycle
Citrus clementina, MapMan bin assignment (PLAZA 5.0)

Identifier: 1.2
Parent bin: Photosynthesis
Child terms with annotated genes: Photosynthesis > calvin cycle > ribulose-1,5-bisphosphat carboxylase/oxygenase (RuBisCo) activity (21); Photosynthesis > calvin cycle > phosphopentose epimerase (1); Photosynthesis > calvin cycle > phosphoribulokinase (1); Photosynthesis > calvin cycle > NADPH-dependent malate dehydrogenase (1); Photosynthesis > calvin cycle > phosphoglycerate kinase (1); Photosynthesis > calvin cycle > glyceraldehyde 3-phosphate dehydrogenase (2); Photosynthesis > calvin cycle > triosephosphate isomerase (1); Photosynthesis > calvin cycle > fructose 1,6-bisphosphate aldolase (2); Photosynthesis > calvin cycle > fructose-1,6-bisphosphatase (1); Photosynthesis > calvin cycle > transketolase (2); Photosynthesis > calvin cycle > sedoheptulose-1,7-bisphosphatase (1); Photosynthesis > calvin cycle > ribose 5-phosphate isomerase (1)

Photosynthesis > calvin cycle > ribulose-1,5-bisphosphat carboxylase/oxygenase (RuBisCo) activity (21):
- LOC18054678 (protein SPA, chloroplastic)
- LOC18045463 (ribulose bisphosphate carboxylase/oxygenase activase, chloroplastic)
- LOC18055162 (chaperone protein DnaJ)
- Ciclev10013735m.g
- LOC18050696 (chaperonin-like RBCX protein 1, chloroplastic)
- LOC18055630 (ribulose bisphosphate carboxylase small chain clone 512)
- LOC18049759 (10 kDa chaperonin 2, chloroplastic)
- LOC18035530 (ruBisCO large subunit-binding protein subunit alpha)
- LOC18035558 (probable 2-carboxy-D-arabinitol-1-phosphatase)
- LOC18051860 (ruBisCO large subunit-binding protein subunit beta, chloroplastic)
- LOC18051685 (chaperonin 60 subunit alpha 2, chloroplastic)
- LOC18044040 (ruBisCO large subunit-binding protein subunit beta, chloroplastic)
- Ciclev10023403m.g
- LOC18044161 (putative pterin-4-alpha-carbinolamine dehydratase 1)
- Ciclev10027647m.g
- LOC18044607 (fructose-bisphosphate aldolase-lysine N-methyltransferase, chloroplastic)
- LOC18048469 (CBBY-like protein)
- LOC18034662 (pentatricopeptide repeat-containing protein MRL1, chloroplastic)
- LOC18052322 (chaperonin-like RbcX protein 2, chloroplastic)
- LOC18038615 (ribulose bisphosphate carboxylase small chain, chloroplastic)
- LOC18055378 (20 kDa chaperonin, chloroplastic)

Photosynthesis > calvin cycle > phosphopentose epimerase (1):
LOC18050053

Photosynthesis > calvin cycle > phosphoribulokinase (1):
LOC18042252

Photosynthesis > calvin cycle > NADPH-dependent malate dehydrogenase (1):
- LOC18043642 (malate dehydrogenase [NADP], chloroplastic)

Photosynthesis > calvin cycle > phosphoglycerate kinase (1):
LOC18031724

Photosynthesis > calvin cycle > glyceraldehyde 3-phosphate dehydrogenase (2):
- LOC18040275 (glyceraldehyde-3-phosphate dehydrogenase GAPB, chloroplastic)
- LOC18051549 (glyceraldehyde-3-phosphate dehydrogenase A, chloroplastic)

Photosynthesis > calvin cycle > triosephosphate isomerase (1):
LOC18034154

Photosynthesis > calvin cycle > fructose 1,6-bisphosphate aldolase (2):
- LOC18034756 (fructose-bisphosphate aldolase 1, chloroplastic)
- LOC18051089 (fructose-bisphosphate aldolase 3, chloroplastic)

Photosynthesis > calvin cycle > fructose-1,6-bisphosphatase (1):
- LOC18038922 (fructose-1,6-bisphosphatase, chloroplastic)

Photosynthesis > calvin cycle > transketolase (2):
- LOC18047218 (transketolase, chloroplastic)
- Ciclev10033603m.g

Photosynthesis > calvin cycle > sedoheptulose-1,7-bisphosphatase (1):
- LOC18045352 (sedoheptulose-1,7-bisphosphatase, chloroplastic)

Photosynthesis > calvin cycle > ribose 5-phosphate isomerase (1):
- LOC18040221 (probable ribose-5-phosphate isomerase 3, chloroplastic)
